Organism: Homo sapiens

Predicted complexes listed under this subunit:
SLC28A2, TRPV3, OR5M3, [this subunit] [hu.MAP3]

Subunit: RNF181